Photosynthesis > photorespiration > glycerate kinase
Micromonas commoda, MapMan bin assignment (PLAZA 5.0)

Identifier: 1.3.7
Parent bin: Photosynthesis > photorespiration

Genes assigned to this bin (1):
- MCO11G539
